Organism: Sphaerulina musiva SO2202. Proteins placed by automatic annotation (unreviewed entries).

Member: gluconokinase (EC 2.7.1.12). Genes: SEPMUDRAFT_146347 (N1QJ67)
  D-gluconate + ATP = 6-phospho-D-gluconate + ADP + H(+) [RHEA:19433]

Pathway: D-gluconate degradation (carbohydrate acid metabolism) in Sphaerulina musiva SO2202.
